Cationic antimicrobial peptide (CAMP) resistance - Chitinophaga pendula
KEGG pathway chf01503
Organism: Chitinophaga pendula (Prokaryotes > Bacteria > Bacteroidota > Chitinophaga)
The steps and any description are KEGG's general ones. This genome's genes are matched to them by orthology.
Only part of this genome's gene assignments is listed here.
Class: Human Diseases > Drug resistance: antimicrobial

[Interactions and regulation (reference wiring, genes placed by orthology)]
  KTO58_03440 [acrA] group (KTO58_03440 [acrA], KTO58_04465 [acrA], KTO58_04890 [acrA], KTO58_07325 [acrA], KTO58_07455 [acrA], KTO58_08950 [acrA], KTO58_09240 [acrA], KTO58_11905 [acrA], KTO58_12590 [acrA], KTO58_13645 [acrA], KTO58_17090 [acrA], KTO58_24540 [acrA], KTO58_26075 [acrA]) binds KTO58_04470 [acrB] group (KTO58_04470 [acrB], KTO58_04895 [acrB], KTO58_07320 [acrB], KTO58_07450 [acrB], KTO58_08945 [acrB], KTO58_09235 [acrB], KTO58_11900 [acrB], KTO58_12585 [acrB], KTO58_13650 [acrB], KTO58_17085 [acrB], KTO58_24545 [acrB]).
  The complex of KTO58_03440 [acrA] group + KTO58_04470 [acrB] group binds KTO58_04900 [tolC] group (KTO58_04900 [tolC], KTO58_07330 [tolC], KTO58_08940 [tolC], KTO58_09245 [tolC], KTO58_09345 [tolC], KTO58_12595 [tolC], KTO58_14115 [tolC], KTO58_15270 [tolC], KTO58_17095 [tolC], KTO58_18065 [tolC], KTO58_19565 [tolC], KTO58_21670 [tolC], KTO58_22670 [tolC], KTO58_24535 [tolC], KTO58_26065 [tolC]).
  lpxA activates KDO2-lipid A.

[Genes]
  lpxA (KTO58_20935): acyl-ACP--UDP-N-acetylglucosamine O-acyltransferase [K00677; EC 2.3.1.129]
  KTO58_03440: efflux RND transporter periplasmic adaptor subunit [K03585]
  KTO58_04465: efflux RND transporter periplasmic adaptor subunit [K03585]
  KTO58_04890: efflux RND transporter periplasmic adaptor subunit [K03585]
  KTO58_07325: efflux RND transporter periplasmic adaptor subunit [K03585]
  KTO58_07455: efflux RND transporter periplasmic adaptor subunit [K03585]
  KTO58_08950: efflux RND transporter periplasmic adaptor subunit [K03585]
  KTO58_09240: efflux RND transporter periplasmic adaptor subunit [K03585]
  KTO58_11905: efflux RND transporter periplasmic adaptor subunit [K03585]
  KTO58_12590: efflux RND transporter periplasmic adaptor subunit [K03585]
  KTO58_13645: efflux RND transporter periplasmic adaptor subunit [K03585]
  KTO58_17090: efflux RND transporter periplasmic adaptor subunit [K03585]
  KTO58_24540: efflux RND transporter periplasmic adaptor subunit [K03585]
  KTO58_26075: efflux RND transporter periplasmic adaptor subunit [K03585]
  KTO58_04900: TolC family protein [K12340]
  KTO58_07330: TolC family protein [K12340]
  KTO58_08940: TolC family protein [K12340]
  KTO58_09245: TolC family protein [K12340]
  KTO58_09345: TolC family protein [K12340]
  KTO58_12595: TolC family protein [K12340]
  KTO58_14115: TolC family protein [K12340]
  KTO58_15270: TolC family protein [K12340]
  KTO58_17095: TolC family protein [K12340]
  KTO58_18065: TolC family protein [K12340]
  KTO58_19565: TolC family protein [K12340]
  KTO58_21670: TolC family protein [K12340]
  KTO58_22670: TolC family protein [K12340]
  KTO58_24535: TolC family protein [K12340]
  KTO58_26065: TolC family protein [K12340]
  KTO58_04470: efflux RND transporter permease subunit [K18138]
  KTO58_04895: efflux RND transporter permease subunit [K18138]
  KTO58_07320: efflux RND transporter permease subunit [K18138]
  KTO58_07450: efflux RND transporter permease subunit [K18138]
  KTO58_08945: efflux RND transporter permease subunit [K18138]
  KTO58_09235: efflux RND transporter permease subunit [K18138]
  KTO58_11900: efflux RND transporter permease subunit [K18138]
  KTO58_12585: multidrug efflux RND transporter permease subunit [K18138]
  KTO58_13650: efflux RND transporter permease subunit [K18138]
  KTO58_17085: multidrug efflux RND transporter permease subunit [K18138]
  KTO58_24545: efflux RND transporter permease subunit [K18138]
